# External stimuli response > virus > virus movement > plasmodesmal protein (PDLP)

Organism: Lupinus albus
Source: MapMan bin assignment (PLAZA 5.0)

Genes assigned to this bin (11):
Lalb_Chr02g0152711, Lalb_Chr01g0021451, Lalb_Chr19g0127341, Lalb_Chr02g0150701, Lalb_Chr18g0053471, Lalb_Chr21g0312511, Lalb_Chr01g0019521, Lalb_Chr02g0149021, Lalb_Chr10g0104301, Lalb_Chr16g0387661, Lalb_Chr01g0020311

Identifier: 26.11.1.1
Parent bin: External stimuli response > virus > virus movement
